MapMan bin: RNA biosynthesis > organelle machinery > transcriptional regulation > basal transcription factor (Sigma)
Species: Ananas comosus
Database: MapMan bin assignment (PLAZA 5.0)
Identifier: 15.6.2.1
Parent bin: RNA biosynthesis > organelle machinery > transcriptional regulation

Genes assigned to this bin (7):
- Aco000633
- Aco005518
- Aco005959
- Aco010409
- Aco027221
- LOC109721959 (RNA polymerase sigma factor sigE, chloroplastic/mitochondrial-like)
- LOC109728761 (RNA polymerase sigma factor sigA)
